A KEGG organism pathway
Organism: Colletotrichum lupini (Eukaryotes > Fungi > Ascomycetes > Sordariomycetes)
Derived from the reference map by orthology, which does not show that the pathway is active here.
Only part of this genome's gene assignments is listed here.

[Reaction sequence 1]
1) L-Aspartate => 4-Phospho-L-aspartate. ATP + L-Aspartate <=> ADP + 4-Phospho-L-aspartate (R00480, EC 2.7.2.4). Catalysed by aspartate kinase: CLUP02_16826.
2) 4-Phospho-L-aspartate => L-Aspartate 4-semialdehyde. L-Aspartate 4-semialdehyde + Orthophosphate + NADP+ <=> 4-Phospho-L-aspartate + NADPH + H+ (R02291, EC 1.2.1.11). Catalysed by aspartate-semialdehyde dehydrogenase: CLUP02_14739.
3) L-Aspartate 4-semialdehyde <=> L-Homoserine. L-Homoserine + NAD+ <=> L-Aspartate 4-semialdehyde + NADH + H+ (R01773, EC 1.1.1.3). Catalysed by homoserine dehydrogenase: CLUP02_16506. Alternatively: L-Homoserine + NADP+ <=> L-Aspartate 4-semialdehyde + NADPH + H+ (R01775, EC 1.1.1.3). Catalysed by homoserine dehydrogenase: CLUP02_16506.
4) L-Homoserine => O-Phospho-L-homoserine. ATP + L-Homoserine <=> ADP + O-Phospho-L-homoserine (R01771, EC 2.7.1.39). Catalysed by homoserine kinase: CLUP02_11343.
5) O-Phospho-L-homoserine => L-Threonine. O-Phospho-L-homoserine + H2O <=> L-Threonine + Orthophosphate (R01466, EC 4.2.3.1). Catalysed by threonine synthase: CLUP02_01409.

[Reaction sequence 2]
1) 3-Phospho-D-glycerate <=> 3-Phosphonooxypyruvate. 3-Phospho-D-glycerate + NAD+ <=> 3-Phosphonooxypyruvate + NADH + H+ (R01513, EC 1.1.1.95). Catalysed by D-3-phosphoglycerate dehydrogenase / 2-oxoglutarate reductase: CLUP02_00330, CLUP02_08393.
2) 3-Phosphonooxypyruvate <=> O-Phospho-L-serine. O-Phospho-L-serine + 2-Oxoglutarate <=> 3-Phosphonooxypyruvate + L-Glutamate (R04173, EC 2.6.1.52). Catalysed by phosphoserine aminotransferase: CLUP02_07970.
3) O-Phospho-L-serine => L-Serine. O-Phospho-L-serine + H2O <=> L-Serine + Orthophosphate (R00582, EC 3.1.3.3). Catalysed by phosphoserine phosphatase: CLUP02_09026.

[Reaction sequence 3]
1) Glycine + Lipoylprotein <=> [Protein]-S8-aminomethyldihydrolipoyllysine + CO2 (R03425, EC 1.4.4.2). Catalysed by glycine cleavage system P protein (glycine dehydrogenase): CLUP02_09265.
2) [Protein]-S8-aminomethyldihydrolipoyllysine + Tetrahydrofolate <=> Dihydrolipoylprotein + 5,10-Methylenetetrahydrofolate + Ammonia (R04125, EC 2.1.2.10). Catalysed by glycine cleavage system T protein (aminomethyltransferase): CLUP02_12451.
3) Dihydrolipoylprotein => Lipoylprotein. Dihydrolipoylprotein + NAD+ <=> Lipoylprotein + NADH + H+ (R03815, EC 1.8.1.4). Catalysed by dihydrolipoyl dehydrogenase: CLUP02_06189.
4) From the substrate of step 2: Glycine + Tetrahydrofolate => Ammonia + 5,10-Methylenetetrahydrofolate. Glycine + Tetrahydrofolate + NAD+ <=> 5,10-Methylenetetrahydrofolate + Ammonia + CO2 + NADH + H+ (R01221, EC 1.4.1.27). Catalysed by glycine cleavage system P protein (glycine dehydrogenase): CLUP02_09265; dihydrolipoyl dehydrogenase: CLUP02_06189; glycine cleavage system T protein (aminomethyltransferase): CLUP02_12451; glycine cleavage system H protein: CLUP02_07797.

[Reaction sequence 4]
1) L-Serine + L-Homocysteine => L-Cystathionine. L-Serine + L-Homocysteine <=> L-Cystathionine + H2O (R01290, EC 4.2.1.22). Catalysed by cystathionine beta-synthase: CLUP02_04477.
2) L-Cystathionine <=> L-Cysteine. L-Cystathionine + H2O <=> L-Cysteine + Ammonia + 2-Oxobutanoate (R01001, EC 4.4.1.1). Catalysed by cystathionine gamma-lyase: CLUP02_12256.

[Reaction sequence 5 (genes listed for only part of it)]
1) Betaine => N,N-Dimethylglycine. Reaction R13016.
2) N,N-Dimethylglycine => Sarcosine. N,N-Dimethylglycine + Tetrahydrofolate + Oxygen <=> Sarcosine + 5,10-Methylenetetrahydrofolate + Hydrogen peroxide (R01564, EC 1.5.3.10). Catalysed by dimethylglycine oxidase: CLUP02_17239.
3) Sarcosine => Glycine. Sarcosine + H2O + Oxygen <=> Glycine + Formaldehyde + Hydrogen peroxide (R00610, EC 1.5.3.1). Catalysed by sarcosine oxidase / L-pipecolate oxidase: CLUP02_00457, CLUP02_01713, CLUP02_01779, CLUP02_06643, CLUP02_16377.
4) Glycine <=> L-Serine. 5,10-Methylenetetrahydrofolate + Glycine + H2O <=> Tetrahydrofolate + L-Serine (R00945, EC 2.1.2.1). Catalysed by glycine hydroxymethyltransferase: CLUP02_06253, CLUP02_17429.
5) L-Serine => Pyruvate. L-Serine <=> Pyruvate + Ammonia (R00220, EC 4.3.1.17, 4.3.1.19). Catalysed by threonine dehydratase: CLUP02_10335, CLUP02_12220, CLUP02_14179; L-serine/L-threonine ammonia-lyase: CLUP02_07693.

[Further reactions]
Betaine aldehyde => Betaine. Betaine aldehyde + NAD+ + H2O <=> Betaine + NADH + 2 H+ (R02565, EC 1.2.1.8). Catalysed by betaine-aldehyde dehydrogenase: CLUP02_10396.
Betaine aldehyde => Betaine. Betaine aldehyde + NADP+ + H2O <=> Betaine + NADPH + 2 H+ (R02566, EC 1.2.1.8). Catalysed by betaine-aldehyde dehydrogenase: CLUP02_10396.
L-Threonine <=> Glycine. L-Threonine <=> Glycine + Acetaldehyde (R00751, EC 4.1.2.48). Catalysed by threonine aldolase: CLUP02_05361, CLUP02_15619.
Aminoacetone => Methylglyoxal. Aminoacetone + H2O + Oxygen <=> Methylglyoxal + Ammonia + Hydrogen peroxide (R02529, EC 1.4.3.21, 1.4.3.4). Catalysed by monoamine oxidase: CLUP02_02061, CLUP02_16171; primary-amine oxidase: CLUP02_00480, CLUP02_04740, CLUP02_04869, CLUP02_07083, CLUP02_09246, CLUP02_10992, CLUP02_15510, CLUP02_16914, CLUP02_17220.
Glycine <=> Glyoxylate. Glycine + 2-Oxoglutarate <=> Glyoxylate + L-Glutamate (R00372, EC 2.6.1.44). Catalysed by alanine-glyoxylate transaminase / serine-glyoxylate transaminase / serine-pyruvate transaminase: CLUP02_00859.
Glycine => 5-Aminolevulinate. Succinyl-CoA + Glycine <=> 5-Aminolevulinate + CoA + CO2 (R00830, EC 2.3.1.37). Catalysed by 5-aminolevulinate synthase: CLUP02_03608.
Glycine <=> L-Allothreonine. L-Allothreonine <=> Glycine + Acetaldehyde (R06171, EC 4.1.2.48). Catalysed by threonine aldolase: CLUP02_05361, CLUP02_15619.
L-Allothreonine => L-2-Amino-3-oxobutanoic acid. L-Allothreonine + NADP+ <=> L-2-Amino-3-oxobutanoic acid + NADPH + H+ (R10851, EC 1.1.1.381). Catalysed by 3-hydroxy acid dehydrogenase / malonic semialdehyde reductase: CLUP02_17374.
L-Threonine => 2-Oxobutanoate. L-Threonine <=> 2-Oxobutanoate + Ammonia (R00996, EC 4.3.1.19). Catalysed by threonine dehydratase: CLUP02_10335, CLUP02_12220, CLUP02_14179; L-serine/L-threonine ammonia-lyase: CLUP02_07693.
L-Serine <=> Hydroxypyruvate. L-Serine + Pyruvate <=> Hydroxypyruvate + L-Alanine (R00585, EC 2.6.1.51). Catalysed by alanine-glyoxylate transaminase / serine-glyoxylate transaminase / serine-pyruvate transaminase: CLUP02_00859.
L-Serine <=> Glycine. L-Serine + Glyoxylate <=> Hydroxypyruvate + Glycine (R00588, EC 2.6.1.45). Catalysed by alanine-glyoxylate transaminase / serine-glyoxylate transaminase / serine-pyruvate transaminase: CLUP02_00859.
D-Serine <=> Pyruvate. D-Serine <=> Pyruvate + Ammonia (R00221, EC 4.3.1.18). Catalysed by D-serine ammonia-lyase: CLUP02_17878.
L-Serine => L-Cysteine. L-Serine + Hydrogen sulfide <=> L-Cysteine + H2O (R00891, EC 4.2.1.22). Catalysed by cystathionine beta-synthase: CLUP02_04477.
L-Serine => Phosphatidylserine. CDP-diacylglycerol + L-Serine <=> CMP + Phosphatidylserine (R01800, EC 2.7.8.8). Catalysed by CDP-diacylglycerol---serine O-phosphatidyltransferase: CLUP02_06205.
L-Serine => L-Tryptophan. L-Serine + Indoleglycerol phosphate <=> L-Tryptophan + D-Glyceraldehyde 3-phosphate + H2O (R02722, EC 4.2.1.20). Catalysed by tryptophan synthase: CLUP02_00632.
D-Glycerate => 3-Phospho-D-glycerate. ATP + D-Glycerate <=> ADP + 3-Phospho-D-glycerate (R01514, EC 2.7.1.31). Catalysed by D-glycerate 3-kinase: CLUP02_06836, CLUP02_17371.
D-Glycerate => 2-Phospho-D-glycerate. D-Glycerate + ATP <=> 2-Phospho-D-glycerate + ADP (R08572, EC 2.7.1.165). Catalysed by glycerate 2-kinase: CLUP02_15834.
2-Phospho-D-glycerate <=> 3-Phospho-D-glycerate (R01518, EC 5.4.2.12). Catalysed by 2,3-bisphosphoglycerate-independent phosphoglycerate mutase: CLUP02_06565.

The pathway described above: Glycine, serine and threonine metabolism - Colletotrichum lupini
KEGG pathway clup00260
Class: Metabolism > Amino acid metabolism

[Modules complete in this genome]
Serine biosynthesis, glycerate-3P => serine (M00020)
Cysteine biosynthesis, homocysteine + serine => cysteine (M00338)
Threonine biosynthesis, aspartate => homoserine => threonine (M00018)
Glycine cleavage system (M00621)
